MapMan bin: External stimuli response > pathogen > effector-triggered immunity (ETI) network
Species: Utricularia gibba
Database: MapMan bin assignment (PLAZA 5.0)
Identifier: 26.9.2
Parent bin: External stimuli response > pathogen
Child terms with annotated genes: External stimuli response > pathogen > effector-triggered immunity (ETI) network > RIN4-RPM1 immune signalling (1); External stimuli response > pathogen > effector-triggered immunity (ETI) network > co-regulatory protein (RAR1) (1); External stimuli response > pathogen > effector-triggered immunity (ETI) network > immunity suppressor protein (SOBER/TIPSY) (1)

External stimuli response > pathogen > effector-triggered immunity (ETI) network > RIN4-RPM1 immune signalling (1):
- unitig_32.g10772

External stimuli response > pathogen > effector-triggered immunity (ETI) network > co-regulatory protein (RAR1) (1):
unitig_0.g1164

External stimuli response > pathogen > effector-triggered immunity (ETI) network > immunity suppressor protein (SOBER/TIPSY) (1):
unitig_37.g12163
